Organism: Oropetium thomaeum
Source: MapMan bin assignment (PLAZA 5.0)

Genes assigned to this bin (1):
- Ot_Chr9_g13908

MapMan bin: Multi-process regulation > phosphatidylinositol and inositol phosphate system > biosynthesis > phosphatidylinositol kinase activities > phosphatidylinositol 3-kinase (VPS34)
Identifier: 27.5.1.4.1
Parent bin: Multi-process regulation > phosphatidylinositol and inositol phosphate system > biosynthesis > phosphatidylinositol kinase activities
